MapMan bin: RNA processing > RNA modification > tRNA maturation > tRNA methylation > TRM9-TRM112 tRNA uridine-methyltransferase complex > component TRM112
Species: Beta vulgaris subsp. vulgaris
Database: MapMan bin assignment (MapMan store resource 534)
Identifier: 16.2.4.12.4.2
Parent bin: RNA processing > RNA modification > tRNA maturation > tRNA methylation > TRM9-TRM112 tRNA uridine-methyltransferase complex

Genes assigned to this bin (2):
- bv1_009110_czsg
- bv5_108590_gfqk
